Biotin metabolism in Enterobacter quasihormaechei
Subsystem of 2529382.3 (emmamglass/ProbioticsAndWomensHealth), a genome-scale metabolic model of Enterobacter quasihormaechei. It holds 7 reactions and 13 genes.
The model file names no subsystems; reactions are grouped by the subsystem or pathway that their identifiers have in BiGG, VMH, KEGG or MetaCyc, so a group may be only a fragment of its pathway.
The model names genes by KEGG entries, such as tho:SP60_05695. These are probably homologs, not this organism's own genes.

1. S-Adenosyl-L-Methionine:Malonyl-Coa O-Methyltransferase, EC 2.1.1.197
   S-Adenosyl-L-methionine + Malonyl-CoA <-> Malonyl-CoA methyl ester + S-Adenosyl-homocysteine  (cytosol)
   Genes: tho:SP60_05695 or pjd:Pjdr2_1466 or eclz:LI64_07015 or msx:AU14_12120

2. 6-Carboxyhexanoyl-Coa:L-Alanine C-Carboxyhexanoyltransferase (Decarboxylating), EC 2.3.1.47
   L-Alanine + Pimeloyl-CoA + H+ <-> 8-Amino-7-oxononanoate + CoA + CO2  (cytosol)
   Genes: eclz:LI64_07010

3. 7,8-diaminonanoate transaminase, EC 2.6.1.62
   S-Adenosyl-L-methionine + 8-Amino-7-oxononanoate <-> 7-8-Diaminononanoate + S-Adenosyl-4-methylthio-2-oxobutanoate  (cytosol)
   Genes: eclz:LI64_07000

4. 7,8-Diaminononanoate:carbon-dioxide cyclo-ligase, EC 6.3.3.3
   ATP + CO2 + 7-8-Diaminononanoate -> Dethiobiotin + ADP + Phosphate + 3 H+  (cytosol)
   Genes: ecle:ECNIH2_10620 or ecli:ECNIH5_06640 or sgl:SG1466

5. Pimelyl-[Acyl-Carrier Protein] Methyl Ester Hydrolase, EC 3.1.1.85
   O-[S-(6-methoxycarbonylhexanoyl)pantetheine-4'-phosphoryl]-L-serine(1-) residue + H2O <-> 7-Hydroxy-7-oxoheptanoyl-[acyl-carrier protein] + Methanol  (cytosol)
   Genes: gsu:GSU2628 or ecle:ECNIH2_21755 or ppd:Ppro_2092

6. Biotin:CoA ligase (AMP-forming), EC 6.2.1.11, 6.3.4.10, 6.3.4.11
   BIOT + ATP -> Biotinyl-5-AMP + PPi  (cytosol)
   Genes: eclz:LI64_20860

7. Biotinyl-5'-AMP:apo-[carboxylase] ligase (AMP-forming), EC 6.3.4.10, 6.3.4.11, 6.3.4.15
   Apo-[carboxylase] + Biotinyl-5-AMP <-> Holo-[carboxylase] + AMP + 2 H+  (cytosol)
   Genes: eclz:LI64_20860